Selenocysteinyl-tRNA(Sec) biosynthesis in Lottiidibacillus patelloidae

Class: Aminoacyl-tRNA biosynthesis. Proteins placed by automatic annotation (unreviewed entries).

Sub-pathway: L-seryl-tRNA(Sec) from L-serine and tRNA(Sec)
Step 1 of 1: serine--tRNA ligase (EC 6.1.1.11). Genes: serS (CIB95_15805, A0A263BPN7)
  tRNA(Sec) + L-serine + ATP = L-seryl-tRNA(Sec) + AMP + diphosphate + H(+) [RHEA:42580]
  tRNA(Ser) + L-serine + ATP = L-seryl-tRNA(Ser) + AMP + diphosphate + H(+) [RHEA:12292]

Sub-pathway: selenocysteinyl-tRNA(Sec) from L-seryl-tRNA(Sec) (bacterial route)
Step 1 of 1: L-seryl-tRNA(Sec) selenium transferase (EC 2.9.1.1). Genes: selA (CIB95_12850, A0A263BSF0)
  L-seryl-tRNA(Sec) + selenophosphate + H(+) = L-selenocysteinyl-tRNA(Sec) + phosphate [RHEA:22728]
